MapMan bin: Cell wall organisation > hemicellulose > xyloglucan > biosynthesis > galactosyltransferase (XLT2)
Species: Oryza alta
Database: MapMan bin assignment (PLAZA 5.0)
Identifier: 21.2.1.1.6
Parent bin: Cell wall organisation > hemicellulose > xyloglucan > biosynthesis

Genes assigned to this bin (2):
- GWHGAZTO087549
- GWHGAZTO031015
